# Fructose and mannose metabolism - Thermoflexus hugenholtzii
KEGG pathway thug00051
Organism: Thermoflexus hugenholtzii (Prokaryotes > Bacteria > Chloroflexota > Thermoflexus)
Projected from a reference pathway through KEGG orthologs, so not all of it need apply to this organism.
Only part of this genome's gene assignments is listed here.
Class: Metabolism > Carbohydrate metabolism

Reactions:
D-Fructose 6-phosphate <=> D-Mannose 6-phosphate. D-Mannose 6-phosphate <=> D-Fructose 6-phosphate (R00772, EC 5.3.1.8). Catalysed by glucose/mannose-6-phosphate isomerase: KNN16_02295.
GDP-mannose => GDP-4-dehydro-6-deoxy-D-mannose. GDP-mannose <=> GDP-4-dehydro-6-deoxy-D-mannose + H2O (R00888, EC 4.2.1.47). Catalysed by GDPmannose 4,6-dehydratase: gmd (KNN16_09485).
D-Fructose 6-phosphate => D-Fructose 1,6-bisphosphate. ATP + D-Fructose 6-phosphate <=> ADP + D-Fructose 1,6-bisphosphate (R00756, EC 2.7.1.11). Catalysed by 6-phosphofructokinase 1: pfkA (KNN16_08610).
D-Fructose 1,6-bisphosphate => D-Fructose 6-phosphate. D-Fructose 1,6-bisphosphate + H2O <=> D-Fructose 6-phosphate + Orthophosphate (R00762, EC 3.1.3.11). Catalysed by fructose-1,6-bisphosphatase II: glpX (KNN16_00590).
D-Glyceraldehyde 3-phosphate <=> Glycerone phosphate (R01015, EC 5.3.1.1). Catalysed by triosephosphate isomerase (TIM): tpiA (KNN16_09065).
L-Rhamnose <=> L-Rhamnulose (R02437, EC 5.3.1.14). Catalysed by L-rhamnose isomerase / sugar isomerase: rhaI (KNN16_02615).
L-Rhamnulose => L-Rhamnulose 1-phosphate. ATP + L-Rhamnulose <=> ADP + L-Rhamnulose 1-phosphate (R03014, EC 2.7.1.5). Catalysed by rhamnulokinase: rhaB (KNN16_02625).
L-Fuculose 1-phosphate => (S)-Lactaldehyde + Glycerone phosphate. L-Fuculose 1-phosphate <=> Glycerone phosphate + (S)-Lactaldehyde (R02262, EC 4.1.2.17). Catalysed by L-fuculose-phosphate aldolase: KNN16_04900.

Modules complete in this genome:
GDP-D-Rha biosynthesis, GDP-Man => GDP-D-Rha (M01018)
